Oxidative phosphorylation in Saccharopolyspora rhizosphaerae

Class: Energy metabolism. Proteins placed by automatic annotation (unreviewed entries).

Member: cytochrome-c oxidase (EC 7.1.1.9). Genes: ctaD (EIL87_26175, A0A3R8NU25)
  4 Fe(II)-[cytochrome c] + O2 + 8 H(+)(in) = 4 Fe(III)-[cytochrome c] + 2 H2O + 4 H(+)(out) [RHEA:11436]
